Protein translocation > mitochondrion > inner mitochondrion membrane TIM translocation system > regulatory channel opening component Tim50
Manihot esculenta, MapMan bin assignment (MapMan store resource 540)

Identifier: 23.2.2.3
Parent bin: Protein translocation > mitochondrion > inner mitochondrion membrane TIM translocation system

Genes assigned to this bin (1):
- LOC110611251 (mitochondrial import inner membrane translocase subunit TIM50)
